Organism: Providencia alcalifaciens DSM 30120. Proteins placed by automatic annotation (unreviewed entries).

Sub-pathway: L-histidine from 5-phospho-alpha-D-ribose 1-diphosphate
Step 1 of 9: ATP phosphoribosyltransferase (EC 2.4.2.17). Genes: hisG (PROVALCAL_00712, B6XBK2)
  1-(5-phospho-beta-D-ribosyl)-ATP + diphosphate = 5-phospho-alpha-D-ribose 1-diphosphate + ATP [RHEA:18473]
Step 3 of 9: phosphoribosyl-AMP cyclohydrolase (EC 3.5.4.19); phosphoribosyl-ATP diphosphatase (EC 3.6.1.31). Genes: hisE (PROVALCAL_00705, B6XBJ5)
  1-(5-phospho-beta-D-ribosyl)-5'-AMP + H2O = 1-(5-phospho-beta-D-ribosyl)-5-[(5-phospho-beta-D-ribosylamino)methylideneamino]imidazole-4-carboxamide [RHEA:20049]
  1-(5-phospho-beta-D-ribosyl)-ATP + H2O = 1-(5-phospho-beta-D-ribosyl)-5'-AMP + diphosphate + H(+) [RHEA:22828]
Step 4 of 9: 1-(5-phosphoribosyl)-5-[(5-phosphoribosylamino)methylideneamino]imidazole-4-carboxamide isomerase (EC 5.3.1.16). Genes: hisA (PROVALCAL_00707, B6XBJ7)
  1-(5-phospho-beta-D-ribosyl)-5-[(5-phospho-beta-D-ribosylamino)methylideneamino]imidazole-4-carboxamide = 5-[(5-phospho-1-deoxy-D-ribulos-1-ylimino)methylamino]-1-(5-phospho-beta-D-ribosyl)imidazole-4-carboxamide [RHEA:15469]
Step 5 of 9: imidazole glycerol-phosphate synthase (EC 4.3.2.10). Genes: hisF (PROVALCAL_00706, B6XBJ6)
  5-[(5-phospho-1-deoxy-D-ribulos-1-ylimino)methylamino]-1-(5-phospho-beta-D-ribosyl)imidazole-4-carboxamide + L-glutamine = D-erythro-1-(imidazol-4-yl)glycerol 3-phosphate + 5-amino-1-(5-phospho-beta-D-ribosyl)imidazole-4-carboxamide + L-glutamate + H(+) [RHEA:24793]
Step 5 of 9: imidazole glycerol-phosphate synthase (EC 4.3.2.10); glutaminase (EC 3.5.1.2). Genes: hisH (PROVALCAL_00708, B6XBJ8)
  5-[(5-phospho-1-deoxy-D-ribulos-1-ylimino)methylamino]-1-(5-phospho-beta-D-ribosyl)imidazole-4-carboxamide + L-glutamine = D-erythro-1-(imidazol-4-yl)glycerol 3-phosphate + 5-amino-1-(5-phospho-beta-D-ribosyl)imidazole-4-carboxamide + L-glutamate + H(+) [RHEA:24793]
  L-glutamine + H2O = L-glutamate + NH4(+) [RHEA:15889]
Step 6 of 9: imidazoleglycerol-phosphate dehydratase (EC 4.2.1.19); histidinol-phosphatase (EC 3.1.3.15). Genes: hisB (PROVALCAL_00709, B6XBJ9)
  D-erythro-1-(imidazol-4-yl)glycerol 3-phosphate = 3-(imidazol-4-yl)-2-oxopropyl phosphate + H2O [RHEA:11040]
  L-histidinol phosphate + H2O = L-histidinol + phosphate [RHEA:14465]
Step 7 of 9: histidinol-phosphate transaminase (EC 2.6.1.9). Genes: hisC (PROVALCAL_00710, B6XBK0)
  L-histidinol phosphate + 2-oxoglutarate = 3-(imidazol-4-yl)-2-oxopropyl phosphate + L-glutamate [RHEA:23744]
Step 9 of 9: histidinol dehydrogenase (EC 1.1.1.23). Genes: hisD (PROVALCAL_00711, B6XBK1)
  L-histidinol + 2 NAD(+) + H2O = L-histidine + 2 NADH + 3 H(+) [RHEA:20641]

Pathway: L-histidine biosynthesis (amino-acid biosynthesis) in Providencia alcalifaciens DSM 30120.
